# Phytohormone action > jasmonic acid > perception and signal transduction > receptor complex > component JAZ

Organism: Erigeron canadensis
Source: MapMan bin assignment (PLAZA 5.0)

Genes assigned to this bin (1):
- ECA247G0040

Identifier: 11.7.2.1.2
Parent bin: Phytohormone action > jasmonic acid > perception and signal transduction > receptor complex
